Pathway: Lipoic acid metabolism - Wohlfahrtiimonas chitiniclastica
KEGG pathway wcn00785
Organism: Wohlfahrtiimonas chitiniclastica (Prokaryotes > Bacteria > other Gammaproteobacteria > Wohlfahrtiimonas)
The steps and any description are KEGG's general ones. This genome's genes are matched to them by orthology.
Class: Metabolism > Metabolism of cofactors and vitamins

[Pyruvate oxidation, pyruvate => acetyl-CoA (module M00307, complete in this genome)]
(1) Pyruvate + Thiamin diphosphate => 2-(alpha-Hydroxyethyl)thiamine diphosphate. Pyruvate + Thiamin diphosphate <=> 2-(alpha-Hydroxyethyl)thiamine diphosphate + CO2 (R00014, EC 1.2.4.1). Catalysed by pyruvate dehydrogenase E1 component: aceE (PE074_08500).
(2) 2-(alpha-Hydroxyethyl)thiamine diphosphate + Enzyme N6-(lipoyl)lysine <=> [Dihydrolipoyllysine-residue acetyltransferase] S-acetyldihydrolipoyllysine + Thiamin diphosphate (R03270, EC 1.2.4.1). Catalysed by pyruvate dehydrogenase E1 component: aceE.
(3) [Dihydrolipoyllysine-residue acetyltransferase] S-acetyldihydrolipoyllysine => Acetyl-CoA + Enzyme N6-(dihydrolipoyl)lysine. Acetyl-CoA + Enzyme N6-(dihydrolipoyl)lysine <=> CoA + [Dihydrolipoyllysine-residue acetyltransferase] S-acetyldihydrolipoyllysine (R02569, EC 2.3.1.12). Catalysed by pyruvate dehydrogenase E2 component (dihydrolipoyllysine-residue acetyltransferase): aceF (PE074_08505).
- Alternative to steps 1-3: Pyruvate => Acetyl-CoA. Pyruvate + CoA + NAD+ <=> Acetyl-CoA + CO2 + NADH + H+ (R00209, EC 1.2.1.104). Catalysed by pyruvate dehydrogenase E1 component: aceE; dihydrolipoyl dehydrogenase: lpdA (PE074_04260), lpdA (PE074_08515); pyruvate dehydrogenase E2 component (dihydrolipoyllysine-residue acetyltransferase): aceF.
(4) Enzyme N6-(dihydrolipoyl)lysine <=> Enzyme N6-(lipoyl)lysine. Enzyme N6-(dihydrolipoyl)lysine + NAD+ <=> Enzyme N6-(lipoyl)lysine + NADH + H+ (R07618, EC 1.8.1.4). Catalysed by dihydrolipoyl dehydrogenase: lpdA.

[Lipoic acid biosynthesis, plants and bacteria, octanoyl-ACP => dihydrolipoyl-E2/H (module M00881, complete in this genome)]
(1) Octanoyl-[acp] => [Lipoyl-carrier protein E2]-N6-octanoyl-L-lysine. Octanoyl-[acp] + Lipoyl-carrier protein E2 <=> [Lipoyl-carrier protein E2]-N6-octanoyl-L-lysine + Acyl-carrier protein (R12427, EC 2.3.1.181). Catalysed by lipoyl(octanoyl) transferase: lipB (PE074_05775).
(2) [Lipoyl-carrier protein E2]-N6-octanoyl-L-lysine => Enzyme N6-(dihydrolipoyl)lysine. [Lipoyl-carrier protein E2]-N6-octanoyl-L-lysine + [Fe-S] cluster scaffold protein carrying a [4Fe-4S]2+ cluster + 2 S-Adenosyl-L-methionine + 2 Reduced [2Fe-2S] ferredoxin + 8 H+ <=> Enzyme N6-(dihydrolipoyl)lysine + [Fe-S] cluster scaffold protein + 2 Hydrogen sulfide + 4 Fe2+ + 2 L-Methionine + 2 5'-Deoxyadenosine + 2 Oxidized [2Fe-2S] ferredoxin (R12423, EC 2.8.1.8). Catalysed by lipoyl synthase: lipA (PE074_05770).
(3) From the substrate of step 1: Octanoyl-[acp] => [Glycine cleavage system H]-N6-octanoyl-L-lysine. Octanoyl-[acp] + Glycine cleavage system H <=> [Glycine cleavage system H]-N6-octanoyl-L-lysine + Acyl-carrier protein (R12428, EC 2.3.1.181). Catalysed by lipoyl(octanoyl) transferase: lipB.
(4) [Glycine cleavage system H]-N6-octanoyl-L-lysine => Dihydrolipoylprotein. [Glycine cleavage system H]-N6-octanoyl-L-lysine + [Fe-S] cluster scaffold protein carrying a [4Fe-4S]2+ cluster + 2 S-Adenosyl-L-methionine + 2 Reduced [2Fe-2S] ferredoxin + 8 H+ <=> Dihydrolipoylprotein + [Fe-S] cluster scaffold protein + 2 Hydrogen sulfide + 4 Fe2+ + 2 L-Methionine + 2 5'-Deoxyadenosine + 2 Oxidized [2Fe-2S] ferredoxin (R12424, EC 2.8.1.8). Catalysed by lipoyl synthase: lipA.

[Further reactions]
- Dihydrolipoylprotein <=> Lipoylprotein. Dihydrolipoylprotein + NAD+ <=> Lipoylprotein + NADH + H+ (R03815, EC 1.8.1.4). Catalysed by dihydrolipoyl dehydrogenase: lpdA.
- 2-Oxoglutarate + Thiamin diphosphate => 3-Carboxy-1-hydroxypropyl-ThPP. 2-Oxoglutarate + Thiamin diphosphate <=> 3-Carboxy-1-hydroxypropyl-ThPP + CO2 (R00621, EC 1.2.4.2). Catalysed by 2-oxoglutarate dehydrogenase E1 component: PE074_04250.
- 3-Carboxy-1-hydroxypropyl-ThPP + Enzyme N6-(lipoyl)lysine <=> [Dihydrolipoyllysine-residue succinyltransferase] S-succinyldihydrolipoyllysine + Thiamin diphosphate (R03316, EC 1.2.4.2). Catalysed by 2-oxoglutarate dehydrogenase E1 component: PE074_04250.
- [Dihydrolipoyllysine-residue succinyltransferase] S-glutaryldihydrolipoyllysine => Enzyme N6-(dihydrolipoyl)lysine + Glutaryl-CoA. Glutaryl-CoA + Enzyme N6-(dihydrolipoyl)lysine <=> CoA + [Dihydrolipoyllysine-residue succinyltransferase] S-glutaryldihydrolipoyllysine (R02571, EC 2.3.1.61). Catalysed by 2-oxoglutarate dehydrogenase E2 component (dihydrolipoamide succinyltransferase): odhB (PE074_04255).
- [Dihydrolipoyllysine-residue succinyltransferase] S-succinyldihydrolipoyllysine => Succinyl-CoA + Enzyme N6-(dihydrolipoyl)lysine. Succinyl-CoA + Enzyme N6-(dihydrolipoyl)lysine <=> CoA + [Dihydrolipoyllysine-residue succinyltransferase] S-succinyldihydrolipoyllysine (R02570, EC 2.3.1.61). Catalysed by 2-oxoglutarate dehydrogenase E2 component (dihydrolipoamide succinyltransferase): odhB.
- (R)-Lipoate => Lipoyl-AMP. ATP + (R)-Lipoate <=> Diphosphate + Lipoyl-AMP (R07770, EC 6.3.1.20). Catalysed by lipoate---protein ligase: PE074_07620.
- Octanoic acid => [Lipoyl-carrier protein E2]-N6-octanoyl-L-lysine. ATP + Octanoic acid + Lipoyl-carrier protein E2 <=> [Lipoyl-carrier protein E2]-N6-octanoyl-L-lysine + AMP + Diphosphate (R12429, EC 6.3.1.20). Catalysed by lipoate---protein ligase: PE074_07620.
- (R)-Lipoate => Lipoylprotein. ATP + (R)-Lipoate + Glycine cleavage system H <=> Lipoylprotein + AMP + Diphosphate (R12433, EC 6.3.1.20). Catalysed by lipoate---protein ligase: PE074_07620.
- Dihydrolipoate => Dihydrolipoyl-AMP. ATP + Dihydrolipoate <=> Dihydrolipoyl-AMP + Diphosphate (R12434). Catalysed by lipoate---protein ligase: PE074_07620.
- (R)-Lipoate => Enzyme N6-(lipoyl)lysine. ATP + (R)-Lipoate + Lipoyl-carrier protein E2 <=> Enzyme N6-(lipoyl)lysine + AMP + Diphosphate (R12449, EC 6.3.1.20). Catalysed by lipoate---protein ligase: PE074_07620.

[Modules complete in this genome]
- Pyruvate oxidation, pyruvate => acetyl-CoA (M00307)
- Lipoic acid biosynthesis, plants and bacteria, octanoyl-ACP => dihydrolipoyl-E2/H (M00881)
